(R)-pantothenate biosynthesis in Crenobacter caeni

Class: Cofactor biosynthesis. Proteins placed by automatic annotation (unreviewed entries).

Sub-pathway: (R)-pantoate from 3-methyl-2-oxobutanoate
Step 1 of 2: 3-methyl-2-oxobutanoate hydroxymethyltransferase (EC 2.1.2.11). Genes: panB (GZH52_08430, A0A6B2KSB9)
  (6R)-5,10-methylene-5,6,7,8-tetrahydrofolate + 3-methyl-2-oxobutanoate + H2O = 2-dehydropantoate + (6S)-5,6,7,8-tetrahydrofolate [RHEA:11824]
Step 2 of 2: 2-dehydropantoate 2-reductase (EC 1.1.1.169). Genes: GZH52_05445 (A0A6B2KQ16)
  (R)-pantoate + NADP(+) = 2-dehydropantoate + NADPH + H(+) [RHEA:16233]

Sub-pathway: beta-alanine from L-aspartate
Step 1 of 1: aspartate 1-decarboxylase (EC 4.1.1.11). Genes: panD (GZH52_08420, A0A6B2KRG0)
  L-aspartate + H(+) = beta-alanine + CO2 [RHEA:19497]

Sub-pathway: (R)-pantothenate from (R)-pantoate and beta-alanine
Step 1 of 1: pantoate--beta-alanine ligase (AMP-forming) (EC 6.3.2.1). Genes: panC (GZH52_08425, A0A6B2KRG9)
  (R)-pantoate + beta-alanine + ATP = (R)-pantothenate + AMP + diphosphate + H(+) [RHEA:10912]
